# Phenylalanine metabolism - Actinokineospora sp. UTMC 2448
KEGG pathway actu00360
Organism: Actinokineospora sp. UTMC 2448 (Prokaryotes > Bacteria > Actinomycetota > Actinokineospora)
Projected from a reference pathway through KEGG orthologs, so not all of it need apply to this organism.
Class: Metabolism > Amino acid metabolism

Phenylacetate degradation, phenylaxetate => acetyl-CoA/succinyl-CoA (module M00878, partly present)
(1) Phenylacetic acid => Phenylacetyl-CoA. ATP + Phenylacetic acid + CoA <=> AMP + Diphosphate + Phenylacetyl-CoA (R02539, EC 6.2.1.30). Catalysed by phenylacetate-CoA ligase: Actkin_01059.
(2) Phenylacetyl-CoA => 2-(1,2-Epoxy-1,2-dihydrophenyl)acetyl-CoA. Phenylacetyl-CoA + Oxygen + NADPH + H+ <=> 2-(1,2-Epoxy-1,2-dihydrophenyl)acetyl-CoA + H2O + NADP+ (R09838, EC 1.14.13.149). Catalysed by ring-1,2-phenylacetyl-CoA epoxidase subunit PaaA: paaA (Actkin_06035); ring-1,2-phenylacetyl-CoA epoxidase subunit PaaB: paaB (Actkin_06034); ring-1,2-phenylacetyl-CoA epoxidase subunit PaaC: paaC (Actkin_06033); ring-1,2-phenylacetyl-CoA epoxidase subunit PaaD: paaD (Actkin_06032); ring-1,2-phenylacetyl-CoA epoxidase subunit PaaE: paaE (Actkin_06031).
(3) 2-(1,2-Epoxy-1,2-dihydrophenyl)acetyl-CoA <=> 2-Oxepin-2(3H)-ylideneacetyl-CoA (R09837, EC 5.3.3.18). Catalysed by 2-(1,2-epoxy-1,2-dihydrophenyl)acetyl-CoA isomerase: paaG_1 (Actkin_00815).
(4) 2-Oxepin-2(3H)-ylideneacetyl-CoA => 3-Oxo-5,6-dehydrosuberyl-CoA semialdehyde. 2-Oxepin-2(3H)-ylideneacetyl-CoA + H2O <=> 3-Oxo-5,6-dehydrosuberyl-CoA semialdehyde (R09836, EC 3.3.2.12). Catalysed by oxepin-CoA hydrolase / 3-oxo-5,6-dehydrosuberyl-CoA semialdehyde dehydrogenase: paaZ_2 (Actkin_02700).
(5) 3-Oxo-5,6-dehydrosuberyl-CoA semialdehyde => 3-Oxo-5,6-dehydrosuberyl-CoA. 3-Oxo-5,6-dehydrosuberyl-CoA semialdehyde + NADP+ + H2O <=> 3-Oxo-5,6-dehydrosuberyl-CoA + NADPH + H+ (R09820, EC 1.2.1.91). Catalysed by oxepin-CoA hydrolase / 3-oxo-5,6-dehydrosuberyl-CoA semialdehyde dehydrogenase: paaZ_2.
(6) 3-Oxo-5,6-dehydrosuberyl-CoA => 5-Carboxy-2-pentenoyl-CoA. 3-Oxo-5,6-dehydrosuberyl-CoA + CoA <=> 5-Carboxy-2-pentenoyl-CoA + Acetyl-CoA (R09839, EC 2.3.1.223). Catalysed by 2-(1,2-epoxy-1,2-dihydrophenyl)acetyl-CoA isomerase: paaG_1.
(7) 5-Carboxy-2-pentenoyl-CoA => (3S)-3-Hydroxyadipyl-CoA. 5-Carboxy-2-pentenoyl-CoA + H2O <=> (3S)-3-Hydroxyadipyl-CoA (R06942, EC 4.2.1.17). Catalysed by enoyl-CoA hydratase: Actkin_05053, Actkin_06001.
(8) (3S)-3-Hydroxyadipyl-CoA => 3-Oxoadipyl-CoA. (3S)-3-Hydroxyadipyl-CoA + NAD+ <=> 3-Oxoadipyl-CoA + NADH + H+ (R06941, EC 1.1.1.157). Catalysed by 3-hydroxybutyryl-CoA dehydrogenase: fadB2_1 (Actkin_00599), fadB2_2 (Actkin_02585), mmgB (Actkin_02878), fadB2_3 (Actkin_05097).
(9) 3-Oxoadipyl-CoA => Succinyl-CoA. Reaction R00829. No gene is listed for this step.

Further reactions
trans-Cinnamate => cis-3-(3-Carboxyethenyl)-3,5-cyclohexadiene-1,2-diol. trans-Cinnamate + Oxygen + NADH + H+ <=> cis-3-(3-Carboxyethenyl)-3,5-cyclohexadiene-1,2-diol + NAD+ (R06783, EC 1.14.12.19). Catalysed by 3-phenylpropionate/trans-cinnamate dioxygenase ferredoxin reductase component: thcD (Actkin_04894); 3-phenylpropionate/trans-cinnamate dioxygenase ferredoxin component: andAb (Actkin_03858).
trans-3-Hydroxycinnamate => trans-2,3-Dihydroxycinnamate. trans-3-Hydroxycinnamate + Oxygen + NADH + H+ <=> trans-2,3-Dihydroxycinnamate + H2O + NAD+ (R06787, EC 1.14.13.127). Catalysed by 3-(3-hydroxy-phenyl)propionate hydroxylase: mhpA (Actkin_02550), pcpB_6 (Actkin_05848).
3-(3-Hydroxyphenyl)propanoic acid => 3-(2,3-Dihydroxyphenyl)propanoate. 3-(3-Hydroxyphenyl)propanoic acid + Oxygen + NADH + H+ <=> 3-(2,3-Dihydroxyphenyl)propanoate + H2O + NAD+ (R06786, EC 1.14.13.127). Catalysed by 3-(3-hydroxy-phenyl)propionate hydroxylase: mhpA, pcpB_6.
Phenylpropanoate => cis-3-(Carboxy-ethyl)-3,5-cyclo-hexadiene-1,2-diol. Phenylpropanoate + Oxygen + NADH + H+ <=> cis-3-(Carboxy-ethyl)-3,5-cyclo-hexadiene-1,2-diol + NAD+ (R06782, EC 1.14.12.19). Catalysed by 3-phenylpropionate/trans-cinnamate dioxygenase ferredoxin reductase component: thcD; 3-phenylpropionate/trans-cinnamate dioxygenase ferredoxin component: andAb.
Phenylacetyl-CoA => Phenylacetic acid. Phenylacetyl-CoA + H2O <=> Phenylacetic acid + CoA (R09840, EC 3.1.2.-). Catalysed by acyl-CoA thioesterase: paaI_2 (Actkin_02583).
Phenylpyruvate <=> L-Phenylalanine. L-Phenylalanine + 2-Oxoglutarate <=> Phenylpyruvate + L-Glutamate (R00694, EC 2.6.1.9). Catalysed by histidinol-phosphate aminotransferase: pat (Actkin_00190), cobD (Actkin_00932), hisC (Actkin_04646).
Phenylpyruvate => 2-Hydroxyphenylacetate. Phenylpyruvate + Oxygen <=> 2-Hydroxyphenylacetate + CO2 (R01372, EC 1.13.11.27). Catalysed by 4-hydroxyphenylpyruvate dioxygenase: hpd (Actkin_00717).
2-Phenylacetamide => Phenylacetic acid. 2-Phenylacetamide + H2O <=> Phenylacetic acid + Ammonia (R02540, EC 3.5.1.4). Catalysed by amidase: gatA_1 (Actkin_00959), nylA (Actkin_01596), gatA_2 (Actkin_02887), gatA_4 (Actkin_05996).
L-Phenylalanine => 2-Phenylacetamide. L-Phenylalanine + Oxygen <=> 2-Phenylacetamide + CO2 (R00698, EC 1.11.1.21). Catalysed by catalase-peroxidase: katG (Actkin_03475).
Phenethylamine <=> Phenylacetaldehyde. Phenethylamine + Oxygen + H2O <=> Phenylacetaldehyde + Ammonia + Hydrogen peroxide (R02613, EC 1.4.3.21). Catalysed by primary-amine oxidase: Actkin_03797.
